Gut microbiome atlas model msp_0510: Pantothenate and CoA biosynthesis
Organism: [Clostridium] glycyrrhizinilyticum (metagenomic species pangenome msp_0510)
10 reactions.
The model file names no subsystems; reactions are grouped by the subsystem or pathway that their identifiers have in BiGG, VMH, KEGG or MetaCyc, so a group may be only a fragment of its pathway.

1. 2-Acetolactate pyruvate-lyase (carboxylating) (rxn00003), EC 2.2.1.6, 4.1.3.18
   2 Pyruvate + H+ → CO2 + ALCTT  (cytosol)

2. 2,3-Dihydroxy-3-methylbutanoate:NADP+ oxidoreductase (isomerizing) (rxn02186), EC 1.1.1.86
   NADPH + H+ + ALCTT → NADP + 2,3-Dihydroxy-isovalerate  (cytosol)

3. 2,3-Dihydroxy-3-methylbutanoate hydro-lyase (rxn00898), EC 4.2.1.9
   2,3-Dihydroxy-isovalerate → H2O + 3-Methyl-2-oxobutanoate  (cytosol)

4. ATP:pantothenate 4'-phosphotransferase (rxn02128), EC 2.7.1.33, 2.7.1.34
   ATP + Pantetheine → ADP + Phosphopantetheine  (cytosol)

5. ATP:pantetheine-4'-phosphate adenylyltransferase (rxn02175), EC 2.7.7.3
   ATP + Phosphopantetheine ⇌ PPi + Dephospho-CoA  (cytosol)

6. ATP:dephospho-CoA 3'-phosphotransferase (rxn00100), EC 2.7.1.24
   ATP + Dephospho-CoA → ADP + CoA  (cytosol)

7. ATP:pantothenate 4'-phosphotransferase (rxn03047), EC 2.7.1.33
   ATP + N-Pantothenoylcysteine ⇌ ADP + (R)-4'-Phosphopantothenoyl-L-cysteine  (cytosol)

8. N-[(R)-4'-Phosphopantothenoyl]-L-cysteine carboxy-lyase (rxn02341), EC 4.1.1.36
   H+ + (R)-4'-Phosphopantothenoyl-L-cysteine → CO2 + Phosphopantetheine  (cytosol)

9. CoA:apo-[acyl-carrier-protein] pantetheinephosphotransferase (rxn06023), EC 2.7.8.7
   CoA + apo-ACP → Adenosine 3-5-bisphosphate + ACP  (cytosol)

10. ATP:pantothenate 4'-phosphotransferase (rxn12510), EC 2.7.1.33
   ATP + PAN → ADP + 4-phosphopantothenate  (cytosol)